A KEGG organism pathway
Organism: Methanobacterium congolense (Prokaryotes > Archaea > Methanobacteriota > Methanobacterium)
Genes are placed on KEGG's reference pathway by orthology. The organism may not use every step.

## Reactions
  3-Oxohexanoyl-CoA <=> Butanoyl-CoA + Acetyl-CoA. Acetyl-CoA + Butanoyl-CoA <=> CoA + 3-Oxohexanoyl-CoA (R01177, EC 2.3.1.9). Catalysed by acetyl-CoA C-acetyltransferase: MCBB_0925.
  Acetoacetyl-CoA <=> Acetyl-CoA. 2 Acetyl-CoA <=> CoA + Acetoacetyl-CoA (R00238, EC 2.3.1.9). Catalysed by acetyl-CoA C-acetyltransferase: MCBB_0925.
  Hexadecanoic acid <=> Palmitoyl-CoA. ATP + Hexadecanoic acid + CoA <=> AMP + Palmitoyl-CoA + Diphosphate (R01280, EC 6.2.1.3). Catalysed by long-chain-fatty-acid---CoA ligase: fadD15 (MCBB_2097).

The pathway described above: Fatty acid degradation - Methanobacterium congolense
KEGG pathway mcub00071
Class: Metabolism > Lipid metabolism

## Modules complete in this genome
  beta-Oxidation, acyl-CoA synthesis (M00086)
